Sphingolipid metabolism - Silvanigrella aquatica
KEGG pathway saqi00600
Organism: Silvanigrella aquatica (Prokaryotes > Bacteria > Bdellovibrionota > Silvanigrella)
Projected from a reference pathway through KEGG orthologs, so not all of it need apply to this organism.
Class: Metabolism > Lipid metabolism

Reactions:
- Gangliotriaosylceramide-II3 sulfate => Lactosylceramide sulfate. Gangliotriaosylceramide-II3 sulfate + H2O <=> Lactosylceramide sulfate + N-Acetyl-D-galactosamine (R12963, EC 3.2.1.52). Catalysed by hexosaminidase: AXG55_10025.
- Globoside => alpha-D-Galactosyl-(1->4)-beta-D-galactosyl-(1->4)-beta-D-glucosyl-(1<->1)-ceramide. alpha-D-Galactosyl-(1->4)-beta-D-galactosyl-(1->4)-beta-D-glucosyl-(1<->1)-ceramide + N-Acetyl-D-galactosamine <=> Globoside + H2O (R04184, EC 3.2.1.52). Catalysed by hexosaminidase: AXG55_10025.
- N-Acetyl-D-galactosaminyl-(N-acetylneuraminyl)-D-galactosyl-D-glucosylceramide => GM3. N-Acetyl-D-galactosaminyl-(N-acetylneuraminyl)-D-galactosyl-D-glucosylceramide + H2O <=> GM3 + N-Acetyl-D-galactosamine (R04586, EC 3.2.1.52). Catalysed by hexosaminidase: AXG55_10025.
- GA2 => Lactosylceramide. GA2 + H2O <=> Lactosylceramide + N-Acetyl-D-galactosamine (R03492, EC 3.2.1.52). Catalysed by hexosaminidase: AXG55_10025.
